# Chromatin organisation > post-translational histone modification > histone lysine methylation > JmjC group histone demethylase activities > histone demethylase (KDM5)

Organism: Cucumis sativus L.
Source: MapMan bin assignment (PLAZA 5.0)

Genes assigned to this bin (1):
- CsaV3_5G002860

Identifier: 12.3.3.8.2
Parent bin: Chromatin organisation > post-translational histone modification > histone lysine methylation > JmjC group histone demethylase activities
